MapMan bin: Protein biosynthesis > ribosome biogenesis > small ribosomal subunit (SSU) > SSU proteome > component RPS3
Species: Carpinus fangiana
Database: MapMan bin assignment (PLAZA 5.0)
Identifier: 17.1.3.1.3
Parent bin: Protein biosynthesis > ribosome biogenesis > small ribosomal subunit (SSU) > SSU proteome

Genes assigned to this bin (2):
- Cfa003025
- Cfa018013
